Organism: Novimethylophilus kurashikiensis. Proteins placed by automatic annotation (unreviewed entries).

Sub-pathway: acetyl-CoA from acetate
Step 1 of 2: acetate kinase (EC 2.7.2.1). Genes: ackA (NMK_3418, A0A2R5FC74)
  acetate + ATP = acetyl phosphate + ADP [RHEA:11352]

Pathway: acetyl-CoA biosynthesis (metabolic intermediate biosynthesis) in Novimethylophilus kurashikiensis.
